A KEGG organism pathway
Organism: Mammaliicoccus fleurettii (Prokaryotes > Bacteria > Bacilli > Mammaliicoccus)
Derived from the reference map by orthology, which does not show that the pathway is active here.

Reactions
* D-Glucose 1-phosphate <=> D-Glucose 6-phosphate (R08639, EC 5.4.2.2). Catalysed by phosphoglucomutase: FOB90_10985.
* 1D-myo-Inositol 3-phosphate => myo-Inositol. 1D-myo-Inositol 3-phosphate + H2O <=> myo-Inositol + Orthophosphate (R01187, EC 3.1.3.25). Catalysed by myo-inositol-1(or 4)-monophosphatase: FOB90_05095, FOB90_11300.
* D-Glucose => D-Glucose 6-phosphate. ATP + D-Glucose <=> ADP + D-Glucose 6-phosphate (R00299, EC 2.7.1.2). Catalysed by glucokinase: FOB90_01680.

The pathway described above: Streptomycin biosynthesis - Mammaliicoccus fleurettii
KEGG pathway sff00521
Class: Metabolism > Biosynthesis of other secondary metabolites

Streptomycin is an aminocyclitol-aminoglycoside antibiotic produced by Streptomyces griseus. Streptomycin consists of aminocyclitol (streptidine), 6-deoxyhexose (streptose), and N-methyl-L-glucosamine moieties, which are formed by independent biosynthetic pathways. All of the moieties are derived from D-glucose. The streptidine moiety is synthesized via myo-inositol, which is then oxidized at C-1 and transaminated to give scyllo-inosamine. After phosphorylation, the compound is transamidinated by arginine. The same procedure is repeated at the C-3 position. The streptose moiety is made from D-glucose via a dTDP-glucose pathway. The exact biosynthetic route for the N-methyl-L-glucosamine moiety is unknown, though the biosynthetic gene cluster have been proposed.
